Pathway: Thyroid cancer - Dipodomys spectabilis (banner-tailed kangaroo rat)
KEGG pathway dsp05216
Organism: Dipodomys spectabilis (banner-tailed kangaroo rat) (Eukaryotes > Animals > Mammals > Rodents)
Projected from a reference pathway through KEGG orthologs, so not all of it need apply to this organism.
Class: Human Diseases > Cancer: specific types

## Interactions and regulation (reference wiring, genes placed by orthology)
Key: -> activation, -| inhibition, => induced expression, =| repressed expression, --- binding, -+- dissociation, ..> indirect effect, -/- lost interaction, ... state change.
Ret group (Ret, Ccdc6, Ncoa4, 122124495 [RET]) ..> Hras/Kras/Nras
Hras/Kras/Nras -> Braf
Braf -> Map2k1/Map2k2 (phosphorylation)
Map2k1/Map2k2 -> Mapk1/Mapk3 (phosphorylation)
Ntrk1 group (Ntrk1, Tpm3, Tpr, Tfg, 122108101 [TPM3]) ..> Hras/Kras/Nras
Pparg/Pax8 --- Rxra/Rxrb/Rxrg
Tp53 -/- Cdkn1a; Gadd45b/Gadd45a/Gadd45g; Bax; Bak1; Ddb2; Polk
Ctnnb1 -+- Cdh1
Ctnnb1 -> Tcf7 group (Tcf7, Tcf7l1, Tcf7l2, Lef1)
Tcf7 group => Myc; Ccnd1

## Genes
Ctnnb1 (122124883): catenin beta-1 [K02105]
Bax (122125840): apoptosis regulator BAX [K02159]
Tcf7 (122115432): transcription factor 7 isoform X1 [K02620]
Hras (122095011): GTPase HRas isoform X1 [K02833]
Ntrk1 (122109658): high affinity nerve growth factor receptor [K03176; EC 2.7.10.1]
Polk (122117376): DNA polymerase kappa [K03511; EC 2.7.7.7]
Braf (122105936): serine/threonine-protein kinase B-raf isoform X1 [K04365; EC 2.7.11.1]
Map2k1 (122114391): dual specificity mitogen-activated protein kinase kinase 1 isoform X1 [K04368; EC 2.7.12.2]
Map2k2 (122099331): dual specificity mitogen-activated protein kinase kinase 2 [K04369; EC 2.7.12.2]
Mapk1 (122095844): mitogen-activated protein kinase 1 [K04371; EC 2.7.11.24]
Mapk3 (122096287): mitogen-activated protein kinase 3 [K04371; EC 2.7.11.24]
Myc (122102408): myc proto-oncogene protein [K04377]
Gadd45b (122099301): growth arrest and DNA damage-inducible protein GADD45 beta [K04402]
Gadd45a (122104319): growth arrest and DNA damage-inducible protein GADD45 alpha [K04402]
Gadd45g (122113654): growth arrest and DNA damage-inducible protein GADD45 gamma [K04402]
Tp53 (122100440): cellular tumor antigen p53 [K04451]
Tcf7l1 (122116902): transcription factor 7-like 1 [K04490]
Tcf7l2 (122115716): transcription factor 7-like 2 isoform X1 [K04491]
Lef1 (122127220): lymphoid enhancer-binding factor 1 isoform X1 [K04492]
Ccnd1 (122099882): G1/S-specific cyclin-D1 [K04503]
Ret (122122245): proto-oncogene tyrosine-protein kinase receptor Ret [K05126; EC 2.7.10.1]
122124495: LOW QUALITY PROTEIN: proto-oncogene tyrosine-protein kinase receptor Ret-like [K05126; EC 2.7.10.1]
Cdh1 (122126091): cadherin-1 [K05689]
Cdkn1a (122111380): cyclin-dependent kinase inhibitor 1 [K06625]
Kras (122098841): GTPase KRas isoform X1 [K07827]
Nras (122118367): GTPase NRas [K07828]
Rxra (122108988): retinoic acid receptor RXR-alpha [K08524]
Rxrb (122111094): retinoic acid receptor RXR-beta isoform X1 [K08525]
Rxrg (122106072): retinoic acid receptor RXR-gamma [K08526]
Pparg (122107985): peroxisome proliferator-activated receptor gamma [K08530]
Ccdc6 (122122252): coiled-coil domain-containing protein 6 [K09288]
Ncoa4 (122122215): nuclear receptor coactivator 4 [K09289]
122108101: tropomyosin alpha-3 chain-like [K09290]
Tpm3 (122109756): tropomyosin alpha-3 chain isoform X1 [K09290]
Tpr (122103722): nucleoprotein TPR [K09291]
Tfg (122105523): protein TFG [K09292]
Pax8 (122100601): paired box protein Pax-8 isoform X1 [K09293]
Ddb2 (122104989): DNA damage-binding protein 2 [K10140]
Bak1 (122111128): bcl-2 homologous antagonist/killer isoform X1 [K14021]
